# Type I diabetes mellitus - Odobenus rosmarus divergens (Pacific walrus)
KEGG pathway oro04940
Organism: Odobenus rosmarus divergens (Pacific walrus) (Eukaryotes > Animals > Mammals > Carnivora)
Projected from a reference pathway through KEGG orthologs, so not all of it need apply to this organism.
Class: Human Diseases > Endocrine and metabolic disease

Interactions and regulation (reference wiring, genes placed by orthology)
  Key: -> activation, -| inhibition, => induced expression, =| repressed expression, --- binding, -+- dissociation, ..> indirect effect, -/- lost interaction, ... state change.
  CD80/CD86 -> CD28
  FASLG -> FAS

Genes
  CPE (101385133): carboxypeptidase E [K01294; EC 3.4.17.10]
  101370515: granzyme B [K01353; EC 3.4.21.79]
  101383301: duodenase-1-like [K01353; EC 3.4.21.79]
  GAD1 (101365318): glutamate decarboxylase 1 isoform X1 [K01580; EC 4.1.1.15]
  GAD2 (101369025): glutamate decarboxylase 2 [K01580; EC 4.1.1.15]
  TNF (101368209): tumor necrosis factor [K03156]
  101372369: 60 kDa heat shock protein, mitochondrial-like [K04077; EC 5.6.1.7]
  HSPD1 (101374355): 60 kDa heat shock protein, mitochondrial isoform X1 [K04077; EC 5.6.1.7]
  IL1A (101382716): interleukin-1 alpha isoform X1 [K04383]
  FASLG (101381319): tumor necrosis factor ligand superfamily member 6 isoform X1 [K04389]
  FAS (101369551): tumor necrosis factor receptor superfamily member 6 [K04390]
  IL1B (101383005): interleukin-1 beta [K04519]
  INS (101383590): insulin [K04526]
  IFNG (101382125): interferon gamma [K04687]
  IL12A (101367178): interleukin-12 subunit alpha [K05406]
  CD80 (101363230): T-lymphocyte activation antigen CD80 [K05412]
  CD86 (101386232): T-lymphocyte activation antigen CD86 isoform X1 [K05413]
  IL12B (101372789): interleukin-12 subunit beta isoform X1 [K05425]
  IL2 (101386196): interleukin-2 [K05429]
  LTA (101367910): lymphotoxin-alpha [K05468]
  CD28 (101374233): T-cell-specific surface glycoprotein CD28 [K06470]
  101372021: HLA class I histocompatibility antigen, A-36 alpha chain-like [K06751]
  101382309: HLA class I histocompatibility antigen, B-41 alpha chain-like [K06751]
  101384872: class I histocompatibility antigen, Gogo-C*0201 alpha chain-like [K06751]
  101367969: HLA class II histocompatibility antigen, DO alpha chain [K06752]
  101368848: LOW QUALITY PROTEIN: HLA class II histocompatibility antigen, DP beta 1 chain [K06752]
  101370206: SLA class II histocompatibility antigen, DQ haplotype D alpha chain-like [K06752]
  101370503: HLA class II histocompatibility antigen, DQ beta 1 chain-like isoform X1 [K06752]
  101370728: DLA class II histocompatibility antigen, DR-1 beta chain-like [K06752]
  101371503: HLA class II histocompatibility antigen, DM beta chain [K06752]
  101371809: HLA class II histocompatibility antigen, DO beta chain [K06752]
  101372107: HLA class II histocompatibility antigen, DM alpha chain [K06752]
  101372409: LOW QUALITY PROTEIN: HLA class II histocompatibility antigen, DP alpha 1 chain [K06752]
  101379071: HLA class II histocompatibility antigen, DR alpha chain [K06752]
  101379947: H-2 class II histocompatibility antigen, E-S beta chain-like [K06752]
  101380246: DLA class II histocompatibility antigen, DR-1 beta chain-like [K06752]
  101380534: HLA class II histocompatibility antigen, DR alpha chain-like [K06752]
  PTPRN2 (101378171): receptor-type tyrosine-protein phosphatase N2 [K07817; EC 3.1.3.48]
  PTPRN (101380601): receptor-type tyrosine-protein phosphatase-like N isoform X1 [K07817; EC 3.1.3.48]
  PRF1 (101369174): perforin-1 [K07818]
  ICA1 (101380362): islet cell auto antigen 1 [K19863]
